Archaella in Caldivirga maquilingensis IC-167

Genome GCF_000018305.1 (Crenarchaeota); 3 of 14 orthologous groups present.

- ArlJ, Archaellum membrane component ArlJ/FlaJ (COG1955): CMAQ_RS02165 (WP_048062616.1, 304 aa), CMAQ_RS08470 (WP_012186690.1, 590 aa)
- AbfR1, Transcriptional regulator of archaellar biosynthesis/biofilm formation AfbR (COG3355): CMAQ_RS00760 (WP_012185216.1, 142 aa)
- ArnR, Transcriptional regulator of archaellar expression ArnR (COG4742): CMAQ_RS05710 (WP_012186162.1, 267 aa)
Not found in this genome: ArlA (COG1681), ArlH (COG2874), ArlD (COG3351), ArlC (COG3352), ArlF (COG3353), ArlG (COG3354), ArlK (COG6082), ArlX (COG6090), CheF (COG2469), EarA (COG3373), TbsP (COG6084)
